A KEGG organism pathway
Organism: Athalassotoga saccharophila (Prokaryotes > Bacteria > Thermotogota > Athalassotoga)
Projected from a reference pathway through KEGG orthologs, so not all of it need apply to this organism.

## Reaction sequence 1 (genes listed for only part of it)
1. D-Glyceraldehyde 3-phosphate + Pyruvate <=> 1-Deoxy-D-xylulose 5-phosphate. Pyruvate + D-Glyceraldehyde 3-phosphate <=> 1-Deoxy-D-xylulose 5-phosphate + CO2 (R05636, EC 2.2.1.7). Catalysed by 1-deoxy-D-xylulose-5-phosphate synthase: ATHSA_0961.
2. 1-Deoxy-D-xylulose 5-phosphate => 2-C-Methyl-D-erythritol 4-phosphate. 2-C-Methyl-D-erythritol 4-phosphate + NADP+ <=> 1-Deoxy-D-xylulose 5-phosphate + NADPH + H+ (R05688, EC 1.1.1.267). Catalysed by 1-deoxy-D-xylulose-5-phosphate reductoisomerase: ATHSA_0280.
3. 2-C-Methyl-D-erythritol 4-phosphate => 4-(Cytidine 5'-diphospho)-2-C-methyl-D-erythritol. 2-C-Methyl-D-erythritol 4-phosphate + CTP <=> 4-(Cytidine 5'-diphospho)-2-C-methyl-D-erythritol + Diphosphate (R05633, EC 2.7.7.60). Catalysed by 2-C-methyl-D-erythritol 4-phosphate cytidylyltransferase: ATHSA_1932.
4. 4-(Cytidine 5'-diphospho)-2-C-methyl-D-erythritol => 2-Phospho-4-(cytidine 5'-diphospho)-2-C-methyl-D-erythritol. 4-(Cytidine 5'-diphospho)-2-C-methyl-D-erythritol + ATP <=> 2-Phospho-4-(cytidine 5'-diphospho)-2-C-methyl-D-erythritol + ADP (R05634, EC 2.7.1.148). Catalysed by 4-diphosphocytidyl-2-C-methyl-D-erythritol kinase: ATHSA_1152.
5. 2-Phospho-4-(cytidine 5'-diphospho)-2-C-methyl-D-erythritol => 2-C-Methyl-D-erythritol 2,4-cyclodiphosphate. 2-Phospho-4-(cytidine 5'-diphospho)-2-C-methyl-D-erythritol <=> 2-C-Methyl-D-erythritol 2,4-cyclodiphosphate + CMP (R05637, EC 4.6.1.12). Catalysed by 2-C-methyl-D-erythritol 2,4-cyclodiphosphate synthase: ATHSA_1247.
6. 2-C-Methyl-D-erythritol 2,4-cyclodiphosphate => 1-Hydroxy-2-methyl-2-butenyl 4-diphosphate. 2-C-Methyl-D-erythritol 2,4-cyclodiphosphate + 2 Reduced ferredoxin <=> 1-Hydroxy-2-methyl-2-butenyl 4-diphosphate + H2O + 2 Oxidized ferredoxin (R08689, EC 1.17.7.1). Catalysed by (E)-4-hydroxy-3-methylbut-2-enyl-diphosphate synthase: ATHSA_1924. Alternatively: 1-Hydroxy-2-methyl-2-butenyl 4-diphosphate + H2O + Oxidized flavodoxin <=> 2-C-Methyl-D-erythritol 2,4-cyclodiphosphate + Reduced flavodoxin (R10859, EC 1.17.7.3). Catalysed by (E)-4-hydroxy-3-methylbut-2-enyl-diphosphate synthase: ATHSA_1924.
7. 1-Hydroxy-2-methyl-2-butenyl 4-diphosphate => Isopentenyl diphosphate. 1-Hydroxy-2-methyl-2-butenyl 4-diphosphate + 2 Reduced ferredoxin + 2 H+ <=> Isopentenyl diphosphate + 2 Oxidized ferredoxin + H2O (R05884, EC 1.17.7.4). Catalysed by 4-hydroxy-3-methylbut-2-en-1-yl diphosphate reductase: ATHSA_1371.
8. Isopentenyl diphosphate <=> Dimethylallyl diphosphate. Reaction R01123. No gene is listed for this step.

## Reaction sequence 2
1. Dimethylallyl diphosphate + Isopentenyl diphosphate => Geranyl diphosphate. Dimethylallyl diphosphate + Isopentenyl diphosphate <=> Diphosphate + Geranyl diphosphate (R01658, EC 2.5.1.1). Catalysed by geranylgeranyl diphosphate synthase, type II: ATHSA_0129.
2. Geranyl diphosphate + Isopentenyl diphosphate => trans,trans-Farnesyl diphosphate. Geranyl diphosphate + Isopentenyl diphosphate <=> Diphosphate + trans,trans-Farnesyl diphosphate (R02003, EC 2.5.1.10). Catalysed by geranylgeranyl diphosphate synthase, type II: ATHSA_0129.
3. trans,trans-Farnesyl diphosphate + Isopentenyl diphosphate => Geranylgeranyl diphosphate. trans,trans-Farnesyl diphosphate + Isopentenyl diphosphate <=> Diphosphate + Geranylgeranyl diphosphate (R02061, EC 2.5.1.29). Catalysed by geranylgeranyl diphosphate synthase, type II: ATHSA_0129.

## Further reactions
  Acetyl-CoA <=> Acetoacetyl-CoA. 2 Acetyl-CoA <=> CoA + Acetoacetyl-CoA (R00238, EC 2.3.1.9). Catalysed by acetyl-CoA C-acetyltransferase: ATHSA_1015.
  1-Hydroxy-2-methyl-2-butenyl 4-diphosphate => Dimethylallyl diphosphate. Dimethylallyl diphosphate + 2 Oxidized ferredoxin + H2O <=> 1-Hydroxy-2-methyl-2-butenyl 4-diphosphate + 2 Reduced ferredoxin + 2 H+ (R08210, EC 1.17.7.4). Catalysed by 4-hydroxy-3-methylbut-2-en-1-yl diphosphate reductase: ATHSA_1371.
  trans,trans-Farnesyl diphosphate => di-trans,poly-cis-Undecaprenyl diphosphate. trans,trans-Farnesyl diphosphate + 8 Isopentenyl diphosphate <=> di-trans,poly-cis-Undecaprenyl diphosphate + 8 Diphosphate (R06447, EC 2.5.1.31). Catalysed by undecaprenyl diphosphate synthase: ATHSA_0031.

The pathway described above: Terpenoid backbone biosynthesis - Athalassotoga saccharophila
KEGG pathway asac00900
Class: Metabolism > Metabolism of terpenoids and polyketides

Terpenoids, also known as isoprenoids, are a large class of natural products consisting of isoprene (C5) units. There are two biosynthetic pathways, the mevalonate pathway and the non-mevalonate pathway or the MEP/DOXP pathway, for the terpenoid building blocks: isopentenyl diphosphate (IPP) and dimethylallyl diphosphate (DMAPP). The action of prenyltransferases then generates higher-order building blocks: geranyl diphosphate (GPP), farsenyl diphosphate (FPP), and geranylgeranyl diphosphate (GGPP), which are the precursors of monoterpenoids (C10), sesquiterpenoids (C15), and diterpenoids (C20), respectively. Condensation of these building blocks gives rise to the precursors of sterols (C30) and carotenoids (C40). The MEP/DOXP pathway is absent in higher animals and fungi, but in green plants the MEP/DOXP and mevalonate pathways co-exist in separate cellular compartments. The MEP/DOXP pathway, operating in the plastids, is responsible for the formation of essential oil monoterpenes and linalyl acetate, some sesquiterpenes, diterpenes, and carotenoids and phytol. The mevalonate pathway, operating in the cytosol, gives rise to triterpenes, sterols, and most sesquiterpenes.
